Organism: Trifolium pratense
Source: PlantRegMap
Method: promoter scan with the factor's binding motif, no further support

Genes with the motif in their promoter (386):
Tp57577_TGAC_v2_gene232 Tp57577_TGAC_v2_gene21870 Tp57577_TGAC_v2_gene21950 Tp57577_TGAC_v2_gene4708 Tp57577_TGAC_v2_gene24651 Tp57577_TGAC_v2_gene8980 Tp57577_TGAC_v2_gene18045 Tp57577_TGAC_v2_gene39507 Tp57577_TGAC_v2_gene39653 Tp57577_TGAC_v2_gene37574 Tp57577_TGAC_v2_gene15779 Tp57577_TGAC_v2_gene35879 Tp57577_TGAC_v2_gene13559 Tp57577_TGAC_v2_gene552 Tp57577_TGAC_v2_gene28021 Tp57577_TGAC_v2_gene7171 Tp57577_TGAC_v2_gene14914 Tp57577_TGAC_v2_gene29298 Tp57577_TGAC_v2_gene39213 Tp57577_TGAC_v2_gene23715 Tp57577_TGAC_v2_gene1547 Tp57577_TGAC_v2_gene19732 Tp57577_TGAC_v2_gene5284 Tp57577_TGAC_v2_gene11681 Tp57577_TGAC_v2_gene16946
Tp57577_TGAC_v2_gene31906 Tp57577_TGAC_v2_gene38920 Tp57577_TGAC_v2_gene22087 Tp57577_TGAC_v2_gene18105 Tp57577_TGAC_v2_gene24390 Tp57577_TGAC_v2_gene29691 Tp57577_TGAC_v2_gene3258 Tp57577_TGAC_v2_gene28327 Tp57577_TGAC_v2_gene2205 Tp57577_TGAC_v2_gene13327 Tp57577_TGAC_v2_gene13522 Tp57577_TGAC_v2_gene36244 Tp57577_TGAC_v2_gene29164 Tp57577_TGAC_v2_gene4156 Tp57577_TGAC_v2_gene32341 Tp57577_TGAC_v2_gene33466 Tp57577_TGAC_v2_gene31978 Tp57577_TGAC_v2_gene9944 Tp57577_TGAC_v2_gene36840 Tp57577_TGAC_v2_gene11851 Tp57577_TGAC_v2_gene23455 Tp57577_TGAC_v2_gene12509 Tp57577_TGAC_v2_gene29220 Tp57577_TGAC_v2_gene18503 Tp57577_TGAC_v2_gene38574
Tp57577_TGAC_v2_gene38502 Tp57577_TGAC_v2_gene21696 Tp57577_TGAC_v2_gene18283 Tp57577_TGAC_v2_gene21826 Tp57577_TGAC_v2_gene38239 Tp57577_TGAC_v2_gene3810 Tp57577_TGAC_v2_gene35283 Tp57577_TGAC_v2_gene7198 Tp57577_TGAC_v2_gene29902 Tp57577_TGAC_v2_gene21623 Tp57577_TGAC_v2_gene27427 Tp57577_TGAC_v2_gene4051 Tp57577_TGAC_v2_gene15127 Tp57577_TGAC_v2_gene30549 Tp57577_TGAC_v2_gene6693 Tp57577_TGAC_v2_gene39881 Tp57577_TGAC_v2_gene20348 Tp57577_TGAC_v2_gene33878 Tp57577_TGAC_v2_gene30360 Tp57577_TGAC_v2_gene33763 Tp57577_TGAC_v2_gene27022 Tp57577_TGAC_v2_gene32395 Tp57577_TGAC_v2_gene10109 Tp57577_TGAC_v2_gene40648 Tp57577_TGAC_v2_gene2592
Tp57577_TGAC_v2_gene10380 Tp57577_TGAC_v2_gene28167 Tp57577_TGAC_v2_gene20669 Tp57577_TGAC_v2_gene2087 Tp57577_TGAC_v2_gene33602 Tp57577_TGAC_v2_gene39527 Tp57577_TGAC_v2_gene18982 Tp57577_TGAC_v2_gene19727 Tp57577_TGAC_v2_gene11468 Tp57577_TGAC_v2_gene35805 Tp57577_TGAC_v2_gene24503 Tp57577_TGAC_v2_gene22051 Tp57577_TGAC_v2_gene21655 Tp57577_TGAC_v2_gene20876 Tp57577_TGAC_v2_gene37021 Tp57577_TGAC_v2_gene23347 Tp57577_TGAC_v2_gene5810 Tp57577_TGAC_v2_gene11467 Tp57577_TGAC_v2_gene16070 Tp57577_TGAC_v2_gene3123 Tp57577_TGAC_v2_gene26532 Tp57577_TGAC_v2_gene15680 Tp57577_TGAC_v2_gene27340 Tp57577_TGAC_v2_gene6928 Tp57577_TGAC_v2_gene20846
Tp57577_TGAC_v2_gene22801 Tp57577_TGAC_v2_gene4527 Tp57577_TGAC_v2_gene8289 Tp57577_TGAC_v2_gene29393 Tp57577_TGAC_v2_gene32356 Tp57577_TGAC_v2_gene27419 Tp57577_TGAC_v2_gene32161 Tp57577_TGAC_v2_gene14266 Tp57577_TGAC_v2_gene30079 Tp57577_TGAC_v2_gene21349 Tp57577_TGAC_v2_gene26880 Tp57577_TGAC_v2_gene11231 Tp57577_TGAC_v2_gene15012 Tp57577_TGAC_v2_gene29172 Tp57577_TGAC_v2_gene11991 Tp57577_TGAC_v2_gene5637 Tp57577_TGAC_v2_gene12491 Tp57577_TGAC_v2_gene4102 Tp57577_TGAC_v2_gene16893 Tp57577_TGAC_v2_gene5644 Tp57577_TGAC_v2_gene29473 Tp57577_TGAC_v2_gene30875 Tp57577_TGAC_v2_gene34655 Tp57577_TGAC_v2_gene28236 Tp57577_TGAC_v2_gene9712
Tp57577_TGAC_v2_gene32738 Tp57577_TGAC_v2_gene19723 Tp57577_TGAC_v2_gene1425 Tp57577_TGAC_v2_gene29823 Tp57577_TGAC_v2_gene35451 Tp57577_TGAC_v2_gene9738 Tp57577_TGAC_v2_gene1098 Tp57577_TGAC_v2_gene7125 Tp57577_TGAC_v2_gene5592 Tp57577_TGAC_v2_gene25064 Tp57577_TGAC_v2_gene24194 Tp57577_TGAC_v2_gene10448 Tp57577_TGAC_v2_gene40345 Tp57577_TGAC_v2_gene4954 Tp57577_TGAC_v2_gene13144 Tp57577_TGAC_v2_gene29917 Tp57577_TGAC_v2_gene27140 Tp57577_TGAC_v2_gene20329 Tp57577_TGAC_v2_gene28095 Tp57577_TGAC_v2_gene12875 Tp57577_TGAC_v2_gene5622 Tp57577_TGAC_v2_gene2984 Tp57577_TGAC_v2_gene14554 Tp57577_TGAC_v2_gene14631 Tp57577_TGAC_v2_gene13497
Tp57577_TGAC_v2_gene8938 Tp57577_TGAC_v2_gene31825 Tp57577_TGAC_v2_gene35401 Tp57577_TGAC_v2_gene14518 Tp57577_TGAC_v2_gene6902 Tp57577_TGAC_v2_gene10880 Tp57577_TGAC_v2_gene18935 Tp57577_TGAC_v2_gene2940 Tp57577_TGAC_v2_gene12886 Tp57577_TGAC_v2_gene39762 Tp57577_TGAC_v2_gene22518 Tp57577_TGAC_v2_gene6362 Tp57577_TGAC_v2_gene18068 Tp57577_TGAC_v2_gene32288 Tp57577_TGAC_v2_gene32329 Tp57577_TGAC_v2_gene14107 Tp57577_TGAC_v2_gene14964 Tp57577_TGAC_v2_gene29926 Tp57577_TGAC_v2_gene33893 Tp57577_TGAC_v2_gene40480 Tp57577_TGAC_v2_gene15496 Tp57577_TGAC_v2_gene10346 Tp57577_TGAC_v2_gene15338 Tp57577_TGAC_v2_gene38101 Tp57577_TGAC_v2_gene40716
Tp57577_TGAC_v2_gene21824 Tp57577_TGAC_v2_gene17742 Tp57577_TGAC_v2_gene16652 Tp57577_TGAC_v2_gene35029 Tp57577_TGAC_v2_gene15057 Tp57577_TGAC_v2_gene7891 Tp57577_TGAC_v2_gene37719 Tp57577_TGAC_v2_gene4329 Tp57577_TGAC_v2_gene32758 Tp57577_TGAC_v2_gene18810 Tp57577_TGAC_v2_gene16265 Tp57577_TGAC_v2_gene23475 Tp57577_TGAC_v2_gene420 Tp57577_TGAC_v2_gene38333 Tp57577_TGAC_v2_gene731 Tp57577_TGAC_v2_gene6648 Tp57577_TGAC_v2_gene9821 Tp57577_TGAC_v2_gene3191 Tp57577_TGAC_v2_gene10788 Tp57577_TGAC_v2_gene17741 Tp57577_TGAC_v2_gene12020 Tp57577_TGAC_v2_gene10666 Tp57577_TGAC_v2_gene38841 Tp57577_TGAC_v2_gene22242 Tp57577_TGAC_v2_gene18414
Tp57577_TGAC_v2_gene38215 Tp57577_TGAC_v2_gene1692 Tp57577_TGAC_v2_gene22901 Tp57577_TGAC_v2_gene10359 Tp57577_TGAC_v2_gene34164 Tp57577_TGAC_v2_gene30678 Tp57577_TGAC_v2_gene2480 Tp57577_TGAC_v2_gene20291 Tp57577_TGAC_v2_gene37657 Tp57577_TGAC_v2_gene27236 Tp57577_TGAC_v2_gene11980 Tp57577_TGAC_v2_gene27897 Tp57577_TGAC_v2_gene14514 Tp57577_TGAC_v2_gene2606 Tp57577_TGAC_v2_gene35322 Tp57577_TGAC_v2_gene3192 Tp57577_TGAC_v2_gene25595 Tp57577_TGAC_v2_gene1456 Tp57577_TGAC_v2_gene33665 Tp57577_TGAC_v2_gene30265 Tp57577_TGAC_v2_gene38543 Tp57577_TGAC_v2_gene28527 Tp57577_TGAC_v2_gene16659 Tp57577_TGAC_v2_gene34091 Tp57577_TGAC_v2_gene30990
Tp57577_TGAC_v2_gene13307 Tp57577_TGAC_v2_gene10892 Tp57577_TGAC_v2_gene29323 Tp57577_TGAC_v2_gene37580 Tp57577_TGAC_v2_gene40770 Tp57577_TGAC_v2_gene11103 Tp57577_TGAC_v2_gene18885 Tp57577_TGAC_v2_gene19709 Tp57577_TGAC_v2_gene1861 Tp57577_TGAC_v2_gene22655 Tp57577_TGAC_v2_gene5881 Tp57577_TGAC_v2_gene6450 Tp57577_TGAC_v2_gene11775 Tp57577_TGAC_v2_gene11610 Tp57577_TGAC_v2_gene34159 Tp57577_TGAC_v2_gene18421 Tp57577_TGAC_v2_gene23886 Tp57577_TGAC_v2_gene59 Tp57577_TGAC_v2_gene24737 Tp57577_TGAC_v2_gene20743 Tp57577_TGAC_v2_gene37937 Tp57577_TGAC_v2_gene32327 Tp57577_TGAC_v2_gene22854 Tp57577_TGAC_v2_gene32353 Tp57577_TGAC_v2_gene34618
Tp57577_TGAC_v2_gene34336 Tp57577_TGAC_v2_gene29494 Tp57577_TGAC_v2_gene5017 Tp57577_TGAC_v2_gene17461 Tp57577_TGAC_v2_gene15873 Tp57577_TGAC_v2_gene22895 Tp57577_TGAC_v2_gene28361 Tp57577_TGAC_v2_gene2951 Tp57577_TGAC_v2_gene24785 Tp57577_TGAC_v2_gene35895 Tp57577_TGAC_v2_gene28286 Tp57577_TGAC_v2_gene35055 Tp57577_TGAC_v2_gene40241 Tp57577_TGAC_v2_gene39545 Tp57577_TGAC_v2_gene26410 Tp57577_TGAC_v2_gene33792 Tp57577_TGAC_v2_gene785 Tp57577_TGAC_v2_gene20723 Tp57577_TGAC_v2_gene31314 Tp57577_TGAC_v2_gene3539 Tp57577_TGAC_v2_gene12553 Tp57577_TGAC_v2_gene16536 Tp57577_TGAC_v2_gene3107 Tp57577_TGAC_v2_gene40533 Tp57577_TGAC_v2_gene23251
Tp57577_TGAC_v2_gene16803 Tp57577_TGAC_v2_gene24311 Tp57577_TGAC_v2_gene7536 Tp57577_TGAC_v2_gene28251 Tp57577_TGAC_v2_gene28651 Tp57577_TGAC_v2_gene22836 Tp57577_TGAC_v2_gene2541 Tp57577_TGAC_v2_gene18981 Tp57577_TGAC_v2_gene9581 Tp57577_TGAC_v2_gene39531 Tp57577_TGAC_v2_gene39105 Tp57577_TGAC_v2_gene22156 Tp57577_TGAC_v2_gene29420 Tp57577_TGAC_v2_gene17274 Tp57577_TGAC_v2_gene26372 Tp57577_TGAC_v2_gene26895 Tp57577_TGAC_v2_gene8863 Tp57577_TGAC_v2_gene31057 Tp57577_TGAC_v2_gene12894 Tp57577_TGAC_v2_gene37683 Tp57577_TGAC_v2_gene38304 Tp57577_TGAC_v2_gene35568 Tp57577_TGAC_v2_gene39922 Tp57577_TGAC_v2_gene122 Tp57577_TGAC_v2_gene37647
Tp57577_TGAC_v2_gene25980 Tp57577_TGAC_v2_gene31648 Tp57577_TGAC_v2_gene19928 Tp57577_TGAC_v2_gene23612 Tp57577_TGAC_v2_gene34902 Tp57577_TGAC_v2_gene29167 Tp57577_TGAC_v2_gene32131 Tp57577_TGAC_v2_gene35338 Tp57577_TGAC_v2_gene22771 Tp57577_TGAC_v2_gene28137 Tp57577_TGAC_v2_gene40088 Tp57577_TGAC_v2_gene14981 Tp57577_TGAC_v2_gene39480 Tp57577_TGAC_v2_gene29904 Tp57577_TGAC_v2_gene23629 Tp57577_TGAC_v2_gene36065 Tp57577_TGAC_v2_gene5973 Tp57577_TGAC_v2_gene13231 Tp57577_TGAC_v2_gene11158 Tp57577_TGAC_v2_gene12296 Tp57577_TGAC_v2_gene20728 Tp57577_TGAC_v2_gene27483 Tp57577_TGAC_v2_gene29963 Tp57577_TGAC_v2_gene8939 Tp57577_TGAC_v2_gene17364
Tp57577_TGAC_v2_gene22606 Tp57577_TGAC_v2_gene8919 Tp57577_TGAC_v2_gene39380 Tp57577_TGAC_v2_gene3015 Tp57577_TGAC_v2_gene4985 Tp57577_TGAC_v2_gene29203 Tp57577_TGAC_v2_gene25437 Tp57577_TGAC_v2_gene27375 Tp57577_TGAC_v2_gene40686 Tp57577_TGAC_v2_gene18347 Tp57577_TGAC_v2_gene31351 Tp57577_TGAC_v2_gene15616 Tp57577_TGAC_v2_gene6044 Tp57577_TGAC_v2_gene7134 Tp57577_TGAC_v2_gene235 Tp57577_TGAC_v2_gene30156 Tp57577_TGAC_v2_gene34502 Tp57577_TGAC_v2_gene30352 Tp57577_TGAC_v2_gene36524 Tp57577_TGAC_v2_gene32286 Tp57577_TGAC_v2_gene29866 Tp57577_TGAC_v2_gene33574 Tp57577_TGAC_v2_gene25588 Tp57577_TGAC_v2_gene15786 Tp57577_TGAC_v2_gene32325
Tp57577_TGAC_v2_gene561 Tp57577_TGAC_v2_gene19317 Tp57577_TGAC_v2_gene7533 Tp57577_TGAC_v2_gene12094 Tp57577_TGAC_v2_gene39486 SGT1-2 Tp57577_TGAC_v2_gene14843 Tp57577_TGAC_v2_gene30104 Tp57577_TGAC_v2_gene30822 Tp57577_TGAC_v2_gene16508 Tp57577_TGAC_v2_gene30961 Tp57577_TGAC_v2_gene3734 Tp57577_TGAC_v2_gene7892 Tp57577_TGAC_v2_gene38725 Tp57577_TGAC_v2_gene13435 Tp57577_TGAC_v2_gene2028 Tp57577_TGAC_v2_gene13777 Tp57577_TGAC_v2_gene16113 Tp57577_TGAC_v2_gene613 Tp57577_TGAC_v2_gene37492 Tp57577_TGAC_v2_gene5219 Tp57577_TGAC_v2_gene37576 Tp57577_TGAC_v2_gene37145 Tp57577_TGAC_v2_gene32669 Tp57577_TGAC_v2_gene15460
Tp57577_TGAC_v2_gene436 Tp57577_TGAC_v2_gene15324 Tp57577_TGAC_v2_gene12351 Tp57577_TGAC_v2_gene7172 Tp57577_TGAC_v2_gene34996 Tp57577_TGAC_v2_gene13682 Tp57577_TGAC_v2_gene24828 Tp57577_TGAC_v2_gene31349 Tp57577_TGAC_v2_gene8425 Tp57577_TGAC_v2_gene25562 Tp57577_TGAC_v2_gene30668

Regulon: Tp57577_TGAC_v2_gene18312 targets
